rosmarinic acid biosynthesis I

Organism: Salvia miltiorrhiza Bunge
Source: RedsageCyc enzyme list, placed on PMN pathways by enzyme name (computationally predicted pathway/genome database)

Steps:
1. L-phenylalanine => trans-cinnamate + ammonium (EC 4.3.1.25, 4.3.1.24; PHENYLALANINE-AMMONIA-LYASE-RXN)
   enzyme: phenylalanine ammonia-lyase, encoded by SMIL_00002888, SMIL_00002889, SMIL_00012897, SMIL_00030424, SMIL_00019884, SMIL_00019885, SMIL_00007846, SMIL_00023836, SMIL_00021248
2. H+ + trans-cinnamate + dioxygen + NADPH => H2O + NADP+ + 4-coumarate (EC 1.14.13.11; TRANS-CINNAMATE-4-MONOOXYGENASE-RXN)
   enzyme: cinnamate 4-hydroxylase, encoded by SMIL_00000715, SMIL_00000716
3. 4-coumarate + coenzyme A + ATP => (E)-4-coumaroyl-CoA + AMP + diphosphate (EC 6.2.1.12; 4-COUMARATE--COA-LIGASE-RXN)
   enzyme: 4-coumarate--CoA ligase, encoded by SMIL_00025707, SMIL_00029731, SMIL_00025870, SMIL_00021322, SMIL_00016475, SMIL_00008129, SMIL_00008130, SMIL_00017713, SMIL_00016012, SMIL_00014146
4. (R+)-3-(4-hydroxyphenyl)lactate + (E)-4-coumaroyl-CoA => 4-coumaroyl-4'-hydroxyphenyllactate + coenzyme A (EC 2.3.1.-; RXN-7626)
   no enzyme is linked to this step in the database
5. 4-coumaroyl-4'-hydroxyphenyllactate + a reduced [NADPH-hemoprotein reductase] + dioxygen => 4-coumaroyl-3',4'-dihydroxyphenyllactate + an oxidized [NADPH-hemoprotein reductase] + H2O (EC 1.14.14.-; RXN-7630)
   no enzyme is linked to this step in the database
6. 4-coumaroyl-3',4'-dihydroxyphenyllactate + a reduced [NADPH-hemoprotein reductase] + dioxygen => rosmarinate + an oxidized [NADPH-hemoprotein reductase] + H2O (EC 1.14.14.-; RXN-7631)
   no enzyme is linked to this step in the database
7. 4-coumaroyl-4'-hydroxyphenyllactate + a reduced [NADPH-hemoprotein reductase] + dioxygen => caffeoyl-4'-hydroxyphenyllactate + an oxidized [NADPH-hemoprotein reductase] + H2O (EC 1.14.14.-; RXN-7628)
   no enzyme is linked to this step in the database
   follows step 4
8. caffeoyl-4'-hydroxyphenyllactate + a reduced [NADPH-hemoprotein reductase] + dioxygen => rosmarinate + an oxidized [NADPH-hemoprotein reductase] + H2O (EC 1.14.14.-; RXN-7629)
   no enzyme is linked to this step in the database
9. L-tyrosine + 2-oxoglutarate <=> 3-(4-hydroxyphenyl)pyruvate + L-glutamate (EC 2.6.1.1, 2.6.1.57, 2.6.1.5, 2.6.1.27; TYROSINE-AMINOTRANSFERASE-RXN)
   enzyme: tyrosine aminotransferase, encoded by SMIL_00028683, SMIL_00009529, SMIL_00009530, SMIL_00009531, SMIL_00009532, SMIL_00009538, SMIL_00009539, SMIL_00020693, SMIL_00020694, SMIL_00004100, SMIL_00023536, SMIL_00002851, SMIL_00027896, SMIL_00024924, SMIL_00024925
10. 3-(4-hydroxyphenyl)pyruvate + NAD(P)H + H+ => (R+)-3-(4-hydroxyphenyl)lactate + NAD(P)+ (EC 1.1.1.237; 1.1.1.222-RXN)
   enzyme: (R+)-3-(4-hydroxyphenyl)lactate:NADP+ oxidoreductase, encoded by SMIL_00002680, SMIL_00013707, SMIL_00013867

Genes (39): SMIL_00002888, SMIL_00002889, SMIL_00012897, SMIL_00030424, SMIL_00019884, SMIL_00019885, SMIL_00007846, SMIL_00023836, SMIL_00021248, SMIL_00000715, SMIL_00000716, SMIL_00025707, SMIL_00029731, SMIL_00025870, SMIL_00021322, SMIL_00016475, SMIL_00008129, SMIL_00008130, SMIL_00017713, SMIL_00016012, SMIL_00014146, SMIL_00028683, SMIL_00009529, SMIL_00009530, SMIL_00009531, SMIL_00009532, SMIL_00009538, SMIL_00009539, SMIL_00020693, SMIL_00020694, SMIL_00004100, SMIL_00023536, SMIL_00002851, SMIL_00027896, SMIL_00024924, SMIL_00024925, SMIL_00002680, SMIL_00013707, SMIL_00013867

Identifier: PWY-5048
Pathway class: Rosmarinate Biosynthesis
Part of: superpathway of rosmarinic acid biosynthesis
Linked pathways: L-tyrosine -> rosmarinic acid biosynthesis II -> L-tyrosine biosynthesis II
Expected taxonomic range: Tracheophyta
Expected taxonomic range: Tracheophyta
References: PMID 12482446, 12721853, 16133208, 11943155, 5484678, 15284489

Summary (from the reference record of this pathway):
General background: Rosmarinic acid (RA) is an ester of caffeic acid and 3,4-dihydrophenyllactic acid and is widely spread in species of the Lamiaceae and Boraginaceae [PMID 12482446] but also occurs in lower plants such as ferns and hornworts [PMID 12721853]. Beside rosmarinic acid its 3'-O-β-glucoside (rosmarinic acid 3'-O-β-glucoside) has been identified in the hornwort Anthoceros agrestis [PMID 16133208] accumulating up to 1% of the cell dry weight. Other rosmarinic acid derivatives of biological importance are lithospermic acid, a conjugate of rosmarinic acid and caffeic acid, and lithospermic acid B a dimer of rosmarinic acid [PMID 12482446]. The biosynthesis of rosmarinic acid has been extensively studied for two reasons. Rosmarinic acid has been shown to be a useful compound with regard to medicine virtue and as food additive. In addition, RA is considered as a preformed, constitutively accumulated compound involved in the defense against microbes. The other reason was the challenge to unravel the interesting biosynthesis consisting of two parallel biosynthetic pathways that have to be regulated in a coordinated manner [PMID 11943155]. About the pathway: The first report about the biosynthetic route of rosmarinic acid was published in 1970 [PMID 5484678] demonstrating the involvement of two aromatic amino acids, L-tyrosine and L-phenylalanine in the biogenesis of rosmarinate. Since then the entire pathway has been elucidated, mostly in Coleus blumei (syn. Solenostemon scutellarioides - Lamiaceae family) including most of the involved enzymatic steps. Coumaroyl-CoA is one of the essential components being used for the assembly of rosmarinic acid. It is derived from L-phenylalanine in three well characterized enzymatic steps in plants catalyzed by L-phenylalanine-ammonia-lyase (PAL), cinnamic acid 4-hydroxylase (C4H) and 4-coumaric acid-CoA ligase (4CL) (compare phenylpropanoid biosynthesis, initial reactions). Some of those enzymes have been purified from lower plants like hornworts as well [PMID 12721853] indicating that the general biosynthetic route of rosmarinic acid seems to be identical in higher and lower plants. The other metabolic branch contributing to the biosynthesis of RA originates from L-tyrosine resulting in the formation of 4-hydroxyphenyllactate (4HPL). The two moieties of the parallel pathways are connected by rosmarinic acid synthase (RAS) catalyzing a transesterification reaction. The RAS accepted caffeoyl-CoA and 3,4-dihydroxyphenyllactic acid (DHPL) resulting in the formation of rosmarinic acid. It should be noted that only the R(+)-stereoisomer of 3,4-dihydroxyphenyllactic acid is accepted by the RAS. On the other side 4-coumaroyl-CoA and either DHPL or its monohydroxylated isomer, 4-hydroxyphenyllactic acid (pHPL) was converted to their corresponding coumaroyl-hydroxyphenyllactates. The enzymatic capability of RAS and the precedent enzyme hydroxypuruvate reductase [PMID 15284489] to accept different substrates (mono- or dihydroxylated forms of phenyllactates/phenylacetates) prompted the proposition for a potential second biosynthetic route for RA (rosmarinic acid biosynthesis II). The last steps in this pathway are catalyzed by two cytochrome P450 dependent monooxygenases introducing hydroxyl groups to the 3- and 3'-position of 4-coumaroyl-4'-hydroxyphenyllactate [PMID 11943155]. Whereas the 3-hydroxylation of this hydroxycinnamic acid ester has been established the 3'-hydroxylation has yet to be fully characterized.
